# Chromatin organisation > nucleosome remodeling > SWI/SNF chromatin remodeling complexes > MINU-associated complex > SMARCG component *(TPF/PMS2)

Organism: Solanum tuberosum
Source: MapMan bin assignment (Mercator4 v7, UniTato)

Genes assigned to this bin (4):
Soltu.DM.01G027310, Soltu.DM.01G027290, Soltu.DM.01G027250, Soltu.DM.01G027270

Identifier: 11.4.1.4.5
Parent bin: Chromatin organisation > nucleosome remodeling > SWI/SNF chromatin remodeling complexes > MINU-associated complex
